Organism: Setaria italica
Source: MapMan bin assignment (PLAZA 5.0)

Genes assigned to this bin (1):
- Seita.4G100400

MapMan bin: Cytoskeleton organisation > microfilament network > actin polymerisation > Arp2/3 actin polymerization initiation complex > component Arp2
Identifier: 20.2.2.1.1
Parent bin: Cytoskeleton organisation > microfilament network > actin polymerisation > Arp2/3 actin polymerization initiation complex
